Ether lipid metabolism - Lentzea xerophila
KEGG pathway lxr00565
Organism: Lentzea xerophila (Prokaryotes > Bacteria > Actinomycetota > Lentzea)
Derived from the reference map by orthology, which does not show that the pathway is active here.
Only part of this genome's gene assignments is listed here.
Class: Metabolism > Lipid metabolism

## Reactions
* O-1-Alk-1-enyl-2-acyl-sn-glycero-3-phosphoethanolamine => 1-Alkenyl-2-acylglycerol. O-1-Alk-1-enyl-2-acyl-sn-glycero-3-phosphoethanolamine + H2O <=> 1-Alkenyl-2-acylglycerol + Ethanolamine phosphate (R07381, EC 3.1.4.3). Catalysed by phospholipase C: sph (ACRSBM_19790).
* Acylglycerone phosphate => O-Alkylglycerone phosphate. Acylglycerone phosphate + Long-chain alcohol <=> O-Alkylglycerone phosphate + Long-chain acid anion (R04311, EC 2.5.1.26). Catalysed by alkyldihydroxyacetonephosphate synthase: ACRSBM_07510.
